Tetrahydrofolylpolyglutamate biosynthesis in Ogataea arabinofermentans

Class: Cofactor biosynthesis. Proteins placed by automatic annotation (unreviewed entries).

Member: tetrahydrofolate synthase (EC 6.3.2.17). Genes: CANARDRAFT_202518 (A0A1E4SW78)
  (6S)-5,6,7,8-tetrahydrofolyl-(gamma-L-Glu)(n) + L-glutamate + ATP = (6S)-5,6,7,8-tetrahydrofolyl-(gamma-L-Glu)(n+1) + ADP + phosphate + H(+) [RHEA:10580]
Member: dihydrofolate synthase (EC 6.3.2.12). Genes: CANARDRAFT_27039 (A0A1E4T4G0)
  7,8-dihydropteroate + L-glutamate + ATP = 7,8-dihydrofolate + ADP + phosphate + H(+) [RHEA:23584]
